Gene list: TRANSCRIPTION_REGULATOR_C2C2-Dof
Species: Gossypium arboreum
Database: PlantGSEA
Description: C2C2-Dof Transcription Regulator

Genes (59):
Cotton_A_11953, Cotton_A_03878, Cotton_A_25876, Cotton_A_37826, Cotton_A_06156, Cotton_A_06981, Cotton_A_17002, Cotton_A_13227, Cotton_A_19623, Cotton_A_11336, Cotton_A_02283, Cotton_A_31166, Cotton_A_34611, Cotton_A_11760, Cotton_A_08143, Cotton_A_40611, Cotton_A_01675, Cotton_A_11337, Cotton_A_22097, Cotton_A_09660, Cotton_A_35650, Cotton_A_00936, Cotton_A_13484, Cotton_A_32288, Cotton_A_17001,
Cotton_A_15465, Cotton_A_12034, Cotton_A_40901, Cotton_A_11053, Cotton_A_13322, Cotton_A_03915, Cotton_A_18548, Cotton_A_31334, Cotton_A_34556, Cotton_A_27089, Cotton_A_38692, Cotton_A_13082, Cotton_A_34543, Cotton_A_30798, Cotton_A_30115, Cotton_A_34426, Cotton_A_03914, Cotton_A_12742, Cotton_A_30718, Cotton_A_26389, Cotton_A_05427, Cotton_A_34364, Cotton_A_26704, Cotton_A_11275, Cotton_A_01491,
Cotton_A_21424, Cotton_A_17473, Cotton_A_02765, Cotton_A_40635, Cotton_A_34098, Cotton_A_29728, Cotton_A_13405, Cotton_A_19259, Cotton_A_17542
